Streptomycin biosynthesis - Actinotignum timonense
KEGG pathway atim00521
Organism: Actinotignum timonense (Prokaryotes > Bacteria > Actinomycetota > Actinotignum)
Derived from the reference map by orthology, which does not show that the pathway is active here.
Class: Metabolism > Biosynthesis of other secondary metabolites

dTDP-L-Rha biosynthesis, Glc-1P => dTDP-L-Rha (module M00793, complete in this genome):
1. D-Glucose 1-phosphate => dTDP-glucose. dTTP + D-Glucose 1-phosphate <=> Diphosphate + dTDP-glucose (R02328, EC 2.7.7.24). Catalysed by glucose-1-phosphate thymidylyltransferase: rfbA (CYJ17_0008945).
2. dTDP-glucose => dTDP-4-oxo-6-deoxy-D-glucose. dTDP-glucose <=> dTDP-4-oxo-6-deoxy-D-glucose + H2O (R06513, EC 4.2.1.46). Catalysed by dTDP-glucose 4,6-dehydratase: rfbB (CYJ17_0009075).
3. dTDP-4-oxo-6-deoxy-D-glucose <=> dTDP-4-dehydro-beta-L-rhamnose (R06514, EC 5.1.3.13). Catalysed by dTDP-4-dehydrorhamnose 3,5-epimerase: rfbC (CYJ17_0008960).
4. dTDP-4-dehydro-beta-L-rhamnose => dTDP-L-rhamnose. dTDP-L-rhamnose + NADP+ <=> dTDP-4-dehydro-beta-L-rhamnose + NADPH + H+ (R02777, EC 1.1.1.133). Catalysed by dTDP-4-dehydrorhamnose reductase: rfbD (CYJ17_0008950).

Further reactions:
  D-Glucose 1-phosphate <=> D-Glucose 6-phosphate (R08639, EC 5.4.2.2). Catalysed by phosphoglucomutase: pgm (CYJ17_0002940).
  D-Glucose 6-phosphate <=> 1D-myo-Inositol 3-phosphate (R07324, EC 5.5.1.4). Catalysed by myo-inositol-1-phosphate synthase: CYJ17_0005975.
  myo-Inositol => 2,4,6/3,5-Pentahydroxycyclohexanone. myo-Inositol + NAD+ <=> 2,4,6/3,5-Pentahydroxycyclohexanone + NADH + H+ (R01183, EC 1.1.1.18). Catalysed by myo-inositol 2-dehydrogenase / D-chiro-inositol 1-dehydrogenase: CYJ17_0008385.
  D-Glucose => D-Glucose 6-phosphate. ATP + D-Glucose <=> ADP + D-Glucose 6-phosphate (R00299, EC 2.7.1.2). Catalysed by glucokinase: CYJ17_0001720, CYJ17_0003355.

Modules complete in this genome:
  dTDP-L-Rha biosynthesis, Glc-1P => dTDP-L-Rha (M00793)
